A pathway in Sus scrofa.

Steps of the pathway:
- vesicle -> vesicle
- SPRED2 -> [Erythroid differentiation]
- LYL1 -> [Erythroid differentiation]
- LYL1 -| [Monocyte differentiation]
- FLT1 -> [Monocyte differentiation]
- CSF1R -> GAB2
- GAB2 -> [Monocyte differentiation]
- (PIM1, PIM2) -> MYC
- MYC -> SKP2 (PMID 22710719)
- MYC drives transcription or translation of PVT1 RNA (PMID 17503467)
- SKP2 -| CDKN1B
- CDKN1B -| [G1/S cell cycle transition]
- [G1/S cell cycle transition] -> [Proliferation]
- PVT1 RNA -> MYC
- PVT1 RNA -> NOP2
- FOXO3 drives transcription or translation of GADD45A (inhibited by MYC; PMID 21835778)
- GADD45A -| [G1/S cell cycle transition]
- (BCR, ABL1) -> SKP2
- BCR is linked to ABL1
- (ABCB1, ABCG2 (ABCG2A)) -| Imatinib
- Imatinib -| ABL1
- Imatinib -| (KIT, PDGFRA, PDGFRB, CSF1R)

Gene products (20): BCR, ABL1, MYC, ABCB1, ABCG2A, KIT, PDGFRA, PDGFRB, CDKN1B, SKP2, CSF1R, GADD45A, FOXO3, NOP2, SPRED2, LYL1, PIM1, PIM2, GAB2, FLT1

Small molecules: Imatinib

This is the pathway: Imatinib and chronic myeloid leukemia
Organism: Sus scrofa. WikiPathways WP3640.
This pathway was inferred from Homo sapiens pathway WP3640.gpml (WP3640_r142089) with a 95.0% conversion rate.
Classified as: chronic myeloid leukemia; hematopoietic stem cell; monocyte; disease pathway; chronic myeloid leukemia pathway; myeloid leukocyte; erythrocyte

Hematopoietic Stem Cells found in bone marrow can differentiate into Monocytes and Erythrocytes, or in the case of Chronic Myeloid Leukemia (CML), they can continue to proliferate, undifferentiated, in blood. CML is caused by the Philadelphia translocation (Ph), which puts ABL behind BCR. The BRC-ABL fusion is a constitutively on tyrosine kinase that indirectly counteracts erythroid differentiation, thus promoting the continued proliferation underlying CML. Imatinib is a tyrosine kinase inhibitor that binds ABL and in turn promotes healthy erythroid differentiation by counteracting BRC-ABL activity. Imatinib resistance can be conferred by the over-expression of ABC drug transporters and competitive binding kinases.


The pathway diagram above aligns molecules with the cell fates they promote, to help keep track of inhibition-of-inhibition-of-inhibition sequences, for example. The known mechanisms of imatinib resistance are at the bottom, under CML cell fate and are shown interacting with imatinib, which is under the erythrocyte cell fate. 

Proteins on this pathway have targeted assays available via the CPTAC Assay Portal.

Linked pathways: Erythroid differentiation; Proliferation; G1/S cell cycle transition; Monocyte differentiation
Diagram labels: Proliferating CML cell; Differentiated erythrocyte; Monocyte; Blood; Bone marrow; Hematopoietic stem cell (HSC); Transport; Competitive binding
Literature for components:
- PVT1 RNA: PMID 25883951
- SKP2: PMID 15833859
References:
- Amente S et al. (2011) Myc and PI3K/AKT signaling cooperatively repress FOXO3a-dependent PUMA and GADD45a gene expression. Nucleic Acids Res. PMID 21835778
- Daub H et al. (2004) Strategies to overcome resistance to targeted protein kinase inhibitors. Nat Rev Drug Discov. PMID 15573099
- Eechoute K et al. (2011) Drug transporters and imatinib treatment: implications for clinical practice. Clin Cancer Res. PMID 21163869
- Gómez-Casares MT et al. (2013) MYC antagonizes the differentiation induced by imatinib in chronic myeloid leukemia cells through downregulation of p27(KIP1.). Oncogene. PMID 22710719
- Scheinfeld N (2006) A comprehensive review of imatinib mesylate (Gleevec) for dermatological diseases. J Drugs Dermatol. PMID 16485879
- Colombo T et al. (2015) PVT1: a rising star among oncogenic long noncoding RNAs. Biomed Res Int. PMID 25883951
- Andreu EJ et al. (2005) BCR-ABL induces the expression of Skp2 through the PI3K pathway to promote p27Kip1 degradation and proliferation of chronic myelogenous leukemia cells. Cancer Res. PMID 15833859
- Carramusa L et al. (2007) The PVT-1 oncogene is a Myc protein target that is overexpressed in transformed cells. J Cell Physiol. PMID 17503467